Lysine biosynthesis in Paramecium tetraurelia strain d4-2
Subsystem of Path2Models BMID000000140938, a genome-scale metabolic model of Paramecium tetraurelia strain d4-2. It holds 2 reactions and 3 genes.
The model assigns no subsystems; reactions are grouped by the KEGG pathway of their KEGG reaction, so a group may be only a fragment of its pathway. Arrows are two-way because the pipeline did not curate directions.

- H(+) + meso-2,6-diaminopimelic acid dizwitterion <-> CO(2) + L-lysinium(1+) in the intracellular. meso-2,6-diaminoheptanedioate carboxy-lyase (L-lysine-forming) (EC 4.1.1.20), encoded by GSPATT00015952001.
- H2O + but-1-ene-1,2,4-tricarboxylate <-> (2R)-homocitrate in the intracellular. 2-Hydroxybutane-1,2,4-tricarboxylate hydro-lyase (EC 4.2.1.114, 4.2.1.36, 4.2.1.79), encoded by GSPATT00018656001 or GSPATT00027462001.